A0A8I5ZVG4
Organism: Rattus norvegicus (translated from human by orthology)
Identifier: A0A8I5ZVG4

Regulation collected from pathway and interaction resources:
- E2f4 regulates transcription of A0A8I5ZVG4 [HTRIdb; PMID 17531812]
- Foxp3 regulates transcription of A0A8I5ZVG4 [HTRIdb; PMID 20554955]